L-histidine biosynthesis in Sphingomonas dokdonensis

Class: Amino-acid biosynthesis. Proteins placed by automatic annotation (unreviewed entries).

Sub-pathway: L-histidine from 5-phospho-alpha-D-ribose 1-diphosphate
Step 1 of 9: ATP phosphoribosyltransferase (EC 2.4.2.17). Genes: hisG (SPDO_17970, A0A245ZK66)
  1-(5-phospho-beta-D-ribosyl)-ATP + diphosphate = 5-phospho-alpha-D-ribose 1-diphosphate + ATP [RHEA:18473]
Step 2 of 9: phosphoribosyl-ATP diphosphatase (EC 3.6.1.31). Genes: hisE (SPDO_07880, A0A245ZVX9)
  1-(5-phospho-beta-D-ribosyl)-ATP + H2O = 1-(5-phospho-beta-D-ribosyl)-5'-AMP + diphosphate + H(+) [RHEA:22828]
Step 3 of 9: phosphoribosyl-AMP cyclohydrolase (EC 3.5.4.19); phosphoribosyl-ATP diphosphatase (EC 3.6.1.31). Genes: hisI (SPDO_23150, A0A245ZHW6)
  1-(5-phospho-beta-D-ribosyl)-5'-AMP + H2O = 1-(5-phospho-beta-D-ribosyl)-5-[(5-phospho-beta-D-ribosylamino)methylideneamino]imidazole-4-carboxamide [RHEA:20049]
  1-(5-phospho-beta-D-ribosyl)-ATP + H2O = 1-(5-phospho-beta-D-ribosyl)-5'-AMP + diphosphate + H(+) [RHEA:22828]
Step 4 of 9: 1-(5-phosphoribosyl)-5-[(5-phosphoribosylamino)methylideneamino]imidazole-4-carboxamide isomerase (EC 5.3.1.16). Genes: hisA (SPDO_07900, A0A245ZVY1)
  1-(5-phospho-beta-D-ribosyl)-5-[(5-phospho-beta-D-ribosylamino)methylideneamino]imidazole-4-carboxamide = 5-[(5-phospho-1-deoxy-D-ribulos-1-ylimino)methylamino]-1-(5-phospho-beta-D-ribosyl)imidazole-4-carboxamide [RHEA:15469]
Step 5 of 9: imidazole glycerol-phosphate synthase (EC 4.3.2.10). Genes: hisF (SPDO_07890, A0A245ZVZ8)
  5-[(5-phospho-1-deoxy-D-ribulos-1-ylimino)methylamino]-1-(5-phospho-beta-D-ribosyl)imidazole-4-carboxamide + L-glutamine = D-erythro-1-(imidazol-4-yl)glycerol 3-phosphate + 5-amino-1-(5-phospho-beta-D-ribosyl)imidazole-4-carboxamide + L-glutamate + H(+) [RHEA:24793]
Step 5 of 9: imidazole glycerol-phosphate synthase (EC 4.3.2.10); glutaminase (EC 3.5.1.2). Genes: hisH1 (SPDO_07910, A0A245ZW19)
  5-[(5-phospho-1-deoxy-D-ribulos-1-ylimino)methylamino]-1-(5-phospho-beta-D-ribosyl)imidazole-4-carboxamide + L-glutamine = D-erythro-1-(imidazol-4-yl)glycerol 3-phosphate + 5-amino-1-(5-phospho-beta-D-ribosyl)imidazole-4-carboxamide + L-glutamate + H(+) [RHEA:24793]
  L-glutamine + H2O = L-glutamate + NH4(+) [RHEA:15889]
Step 6 of 9: imidazoleglycerol-phosphate dehydratase (EC 4.2.1.19). Genes: hisB (SPDO_07920, A0A245ZVY0)
  D-erythro-1-(imidazol-4-yl)glycerol 3-phosphate = 3-(imidazol-4-yl)-2-oxopropyl phosphate + H2O [RHEA:11040]
Step 7 of 9: histidinol-phosphate transaminase (EC 2.6.1.9). Genes: hisC2 (SPDO_25890, A0A245ZG99)
  L-histidinol phosphate + 2-oxoglutarate = 3-(imidazol-4-yl)-2-oxopropyl phosphate + L-glutamate [RHEA:23744]
Step 9 of 9: histidinol dehydrogenase (EC 1.1.1.23). Genes: hisD (SPDO_17980, A0A245ZK64)
  L-histidinol + 2 NAD(+) + H2O = L-histidine + 2 NADH + 3 H(+) [RHEA:20641]
